Glutathione biosynthesis in Desulfuribacillus alkaliarsenatis

Class: Sulfur metabolism. Proteins placed by automatic annotation (unreviewed entries).

Sub-pathway: glutathione from L-cysteine and L-glutamate
Step 1 of 2: glutamate--cysteine ligase (EC 6.3.2.2). Genes: gshA (BHF68_04455, A0A1E5G332)
  L-cysteine + L-glutamate + ATP = gamma-L-glutamyl-L-cysteine + ADP + phosphate + H(+) [RHEA:13285]
